Organism: Heyndrickxia sporothermodurans. Proteins placed by automatic annotation (unreviewed entries).

Sub-pathway: 1,4-dihydroxy-2-naphthoate from chorismate
Step 2 of 7: 2-succinyl-5-enolpyruvyl-6-hydroxy-3-cyclohexene-1-carboxylic-acid synthase (EC 2.2.1.9). Genes: menD (B4102_4162, A0A150KK16)
  isochorismate + 2-oxoglutarate + H(+) = 5-enolpyruvoyl-6-hydroxy-2-succinyl-cyclohex-3-ene-1-carboxylate + CO2 [RHEA:25593]
Step 3 of 7: 2-succinyl-6-hydroxy-2,4-cyclohexadiene-1-carboxylate synthase (EC 4.2.99.20). Genes: menH (B4102_4163, A0A150KJM4)
  5-enolpyruvoyl-6-hydroxy-2-succinyl-cyclohex-3-ene-1-carboxylate = (1R,6R)-6-hydroxy-2-succinyl-cyclohexa-2,4-diene-1-carboxylate + pyruvate [RHEA:25597]
Step 4 of 7: o-succinylbenzoate synthase (EC 4.2.1.113). Genes: menC (B4102_4166, A0A150KKE4)
  (1R,6R)-6-hydroxy-2-succinyl-cyclohexa-2,4-diene-1-carboxylate = 2-succinylbenzoate + H2O [RHEA:10196]
Step 5 of 7: o-succinylbenzoate--CoA ligase (EC 6.2.1.26). Genes: menE (B4102_4165, A0A150KJP6)
  2-succinylbenzoate + ATP + CoA = 2-succinylbenzoyl-CoA + AMP + diphosphate [RHEA:17009]
Step 6 of 7: 1,4-dihydroxy-2-naphthoyl-CoA synthase (EC 4.1.3.36). Genes: menB (B4102_4164, A0A150KM21)
  2-succinylbenzoyl-CoA + H(+) = 1,4-dihydroxy-2-naphthoyl-CoA + H2O [RHEA:26562]

Pathway: 1,4-dihydroxy-2-naphthoate biosynthesis (quinol/quinone metabolism) in Heyndrickxia sporothermodurans.
